A KEGG organism pathway
Organism: Kosakonia styphnolobii (Prokaryotes > Bacteria > Enterobacteria > Kosakonia)
Genes are placed on KEGG's reference pathway by orthology. The organism may not use every step.
Only part of this genome's gene assignments is listed here.

Interactions and regulation (reference wiring, genes placed by orthology):
  Orthophosphate is linked to phoR (relation type not given).
  narL represses expression of frdA, frdC and frdD.
  narL induces expression of narI.
  Magnesium cation is linked to phoQ (relation type not given).
  phoQ activates phoP by phosphorylation.
  Polymyxin B is linked to phoQ (relation type not given).
  qseB induces expression of motA.
  glnD activates glnB.
  glnB activates glnL.
  Nitrogen is linked to glnL (relation type not given).
  cheA activates Q5705_16030 [cheB] by phosphorylation.

Genes:
  frdA (Q5705_11415): succinate dehydrogenase flavoprotein subunit [K00244; EC 1.3.5.1]
  frdC (Q5705_11425): succinate dehydrogenase subunit C [K00246]
  frdD (Q5705_11430): succinate dehydrogenase subunit D [K00247]
  narI (Q5705_18205): nitrate reductase gamma subunit [K00374; EC 1.7.5.1, 1.7.99.-]
  cydX (Q5705_07370): cytochrome bd-I ubiquinol oxidase subunit X [K00424; EC 7.1.1.7]
  glnD (Q5705_12430): [protein-PII] uridylyltransferase [K00990; EC 2.7.7.59]
  glsB (Q5705_01785): glutaminase [K01425; EC 3.5.1.2]
  citF (Q5705_19565): citrate lyase subunit alpha / citrate CoA-transferase [K01643; EC 2.8.3.10]
  citE (Q5705_19570): citrate lyase subunit beta / citryl-CoA lyase [K01644; EC 4.1.3.34]
  citD (Q5705_19575): citrate lyase subunit gamma (acyl carrier protein) [K01646]
  wecB (Q5705_18930): UDP-N-acetylglucosamine 2-epimerase (non-hydrolyzing) [K01791; EC 5.1.3.14]
  citC (Q5705_19580): [citrate (pro-3S)-lyase] ligase [K01910; EC 6.2.1.22]
  glnA (Q5705_18730): glutamine synthetase [K01915; EC 6.3.1.2]
  motA (Q5705_16090): chemotaxis protein MotA [K02556]
  rpoN (Q5705_13630): RNA polymerase sigma-54 factor [K03092]
  cheA (Q5705_16080): two-component system, chemotaxis family, sensor kinase CheA [K03407; EC 2.7.13.3]
  Q5705_16030: chemotaxis response regulator protein-glutamate methylesterase [K03412; EC 3.1.1.61, 3.5.1.44]
  glnB (Q5705_15250): nitrogen regulatory protein P-II 1 [K04751]
  citX (Q5705_19560): holo-ACP synthase [K05964; EC 2.7.7.61]
  hybO (Q5705_14460): hydrogenase small subunit [K06282; EC 1.12.99.6]
  phoR (Q5705_09475): two-component system, OmpR family, phosphate regulon sensor histidine kinase PhoR [K07636; EC 2.7.13.3]
  phoQ (Q5705_00470): two-component system, OmpR family, sensor histidine kinase PhoQ [K07637; EC 2.7.13.3]
  rstB (Q5705_01480): two-component system, OmpR family, sensor histidine kinase RstB [K07639; EC 2.7.13.3]
  phoP (Q5705_00475): two-component system, OmpR family, response regulator PhoP [K07660]
  qseB (Q5705_14360): two-component system, OmpR family, response regulator QseB [K07666]
  narL (Q5705_18175): two-component system, NarL family, nitrate/nitrite response regulator NarL [K07684]
  glnL (Q5705_18735): two-component system, NtrC family, nitrogen regulation sensor histidine kinase GlnL [K07708; EC 2.7.13.3]
  Q5705_03875: MdtB/MuxB family multidrug efflux RND transporter permease subunit [K07788]
  arnB (Q5705_05580): UDP-4-amino-4-deoxy-L-arabinose-oxoglutarate aminotransferase [K07806; EC 2.6.1.87]
  crp (Q5705_05075): CRP/FNR family transcriptional regulator, cyclic AMP receptor protein [K10914]
  acrD (Q5705_14790): multidrug efflux pump [K18324]

Name of this pathway: Two-component system - Kosakonia styphnolobii
KEGG pathway ksy02020
Class: Environmental Information Processing > Signal transduction
